A KEGG organism pathway
Organism: Hydrogenophaga pseudoflava (Prokaryotes > Bacteria > Betaproteobacteria > Hydrogenophaga)
Genes are placed on KEGG's reference pathway by orthology. The organism may not use every step.

Reaction sequence 1:
Step 1: Acetyl-[acyl-carrier protein] + Malonyl-[acyl-carrier protein] => Acetoacetyl-[acp]. Acetyl-[acyl-carrier protein] + Malonyl-[acyl-carrier protein] <=> Acetoacetyl-[acp] + CO2 + Acyl-carrier protein (R04355, EC 2.3.1.179, 2.3.1.41). Catalysed by 3-oxoacyl-[acyl-carrier-protein] synthase I: fabF1 (HPF_16200), fabF2 (HPF_16265); 3-oxoacyl-[acyl-carrier-protein] synthase II: fabF3 (HPF_16315), fabF4 (HPF_18695).
Step 2: Acetoacetyl-[acp] <=> (3R)-3-Hydroxybutanoyl-[acyl-carrier protein]. (3R)-3-Hydroxybutanoyl-[acyl-carrier protein] + NADP+ <=> Acetoacetyl-[acp] + NADPH + H+ (R04533, EC 1.1.1.100). Catalysed by 3-oxoacyl-[acyl-carrier protein] reductase: fabG1 (HPF_00360), fabG7 (HPF_10745), fabG9 (HPF_13275), fabG10 (HPF_16250), fabG11 (HPF_18705), fabG12 (HPF_19095).
Step 3: (3R)-3-Hydroxybutanoyl-[acyl-carrier protein] <=> But-2-enoyl-[acyl-carrier protein]. (3R)-3-Hydroxybutanoyl-[acyl-carrier protein] <=> But-2-enoyl-[acyl-carrier protein] + H2O (R04428, EC 4.2.1.59). Catalysed by 3-hydroxyacyl-[acyl-carrier-protein] dehydratase: fabZ (HPF_10425), HPF_16300.
Step 4: But-2-enoyl-[acyl-carrier protein] <=> Butyryl-[acp]. Butyryl-[acp] + NAD+ <=> But-2-enoyl-[acyl-carrier protein] + NADH + H+ (R04429, EC 1.3.1.9). Catalysed by enoyl-[acyl-carrier protein] reductase I: fabI (HPF_11105). Alternatively: Butyryl-[acp] + NADP+ <=> But-2-enoyl-[acyl-carrier protein] + NADPH + H+ (R04430, EC 1.3.1.10). Catalysed by enoyl-[acyl-carrier protein] reductase I: fabI.
Step 5: Butyryl-[acp] + Malonyl-[acyl-carrier protein] => 3-Oxohexanoyl-[acp]. Butyryl-[acp] + Malonyl-[acyl-carrier protein] <=> 3-Oxohexanoyl-[acp] + CO2 + Acyl-carrier protein (R04952, EC 2.3.1.179, 2.3.1.41). Catalysed by 3-oxoacyl-[acyl-carrier-protein] synthase I: fabF1, fabF2; 3-oxoacyl-[acyl-carrier-protein] synthase II: fabF3, fabF4.
Step 6: 3-Oxohexanoyl-[acp] <=> (3R)-3-Hydroxyhexanoyl-[acyl-carrier protein]. (3R)-3-Hydroxyhexanoyl-[acyl-carrier protein] + NADP+ <=> 3-Oxohexanoyl-[acp] + NADPH + H+ (R04953, EC 1.1.1.100). Catalysed by 3-oxoacyl-[acyl-carrier protein] reductase: fabG1, fabG7, fabG9, fabG10, fabG11, fabG12.
Step 7: (3R)-3-Hydroxyhexanoyl-[acyl-carrier protein] <=> trans-Hex-2-enoyl-[acp]. (3R)-3-Hydroxyhexanoyl-[acyl-carrier protein] <=> trans-Hex-2-enoyl-[acp] + H2O (R04954, EC 4.2.1.59). Catalysed by 3-hydroxyacyl-[acyl-carrier-protein] dehydratase: fabZ, HPF_16300.
Step 8: trans-Hex-2-enoyl-[acp] <=> Hexanoyl-[acp]. Hexanoyl-[acp] + NAD+ <=> trans-Hex-2-enoyl-[acp] + NADH + H+ (R04955, EC 1.3.1.9). Catalysed by enoyl-[acyl-carrier protein] reductase I: fabI. Alternatively: Hexanoyl-[acp] + NADP+ <=> trans-Hex-2-enoyl-[acp] + NADPH + H+ (R04956, EC 1.3.1.10). Catalysed by enoyl-[acyl-carrier protein] reductase I: fabI.
Step 9: Hexanoyl-[acp] + Malonyl-[acyl-carrier protein] => 3-Oxooctanoyl-[acp]. Hexanoyl-[acp] + Malonyl-[acyl-carrier protein] <=> 3-Oxooctanoyl-[acp] + CO2 + Acyl-carrier protein (R04957, EC 2.3.1.179, 2.3.1.41). Catalysed by 3-oxoacyl-[acyl-carrier-protein] synthase I: fabF1, fabF2; 3-oxoacyl-[acyl-carrier-protein] synthase II: fabF3, fabF4.
Step 10: 3-Oxooctanoyl-[acp] <=> (3R)-3-Hydroxyoctanoyl-[acyl-carrier protein]. (3R)-3-Hydroxyoctanoyl-[acyl-carrier protein] + NADP+ <=> 3-Oxooctanoyl-[acp] + NADPH + H+ (R04536, EC 1.1.1.100). Catalysed by 3-oxoacyl-[acyl-carrier protein] reductase: fabG1, fabG7, fabG9, fabG10, fabG11, fabG12.
Step 11: (3R)-3-Hydroxyoctanoyl-[acyl-carrier protein] <=> trans-Oct-2-enoyl-[acp]. (3R)-3-Hydroxyoctanoyl-[acyl-carrier protein] <=> trans-Oct-2-enoyl-[acp] + H2O (R04537, EC 4.2.1.59). Catalysed by 3-hydroxyacyl-[acyl-carrier-protein] dehydratase: fabZ, HPF_16300.
Step 12: trans-Oct-2-enoyl-[acp] <=> Octanoyl-[acp]. Octanoyl-[acp] + NAD+ <=> trans-Oct-2-enoyl-[acp] + NADH + H+ (R04958, EC 1.3.1.9). Catalysed by enoyl-[acyl-carrier protein] reductase I: fabI. Alternatively: Octanoyl-[acp] + NADP+ <=> trans-Oct-2-enoyl-[acp] + NADPH + H+ (R04959, EC 1.3.1.10). Catalysed by enoyl-[acyl-carrier protein] reductase I: fabI.
Step 13: Octanoyl-[acp] + Malonyl-[acyl-carrier protein] => 3-Oxodecanoyl-[acp]. Octanoyl-[acp] + Malonyl-[acyl-carrier protein] <=> 3-Oxodecanoyl-[acp] + CO2 + Acyl-carrier protein (R04960, EC 2.3.1.179, 2.3.1.41). Catalysed by 3-oxoacyl-[acyl-carrier-protein] synthase I: fabF1, fabF2; 3-oxoacyl-[acyl-carrier-protein] synthase II: fabF3, fabF4.
Step 14: 3-Oxodecanoyl-[acp] <=> (3R)-3-Hydroxydecanoyl-[acyl-carrier protein]. (3R)-3-Hydroxydecanoyl-[acyl-carrier protein] + NADP+ <=> 3-Oxodecanoyl-[acp] + NADPH (R04534, EC 1.1.1.100). Catalysed by 3-oxoacyl-[acyl-carrier protein] reductase: fabG1, fabG7, fabG9, fabG10, fabG11, fabG12.
Step 15: (3R)-3-Hydroxydecanoyl-[acyl-carrier protein] <=> trans-Dec-2-enoyl-[acp]. (3R)-3-Hydroxydecanoyl-[acyl-carrier protein] <=> trans-Dec-2-enoyl-[acp] + H2O (R04535, EC 4.2.1.59). Catalysed by 3-hydroxyacyl-[acyl-carrier-protein] dehydratase: fabZ, HPF_16300.
Step 16: trans-Dec-2-enoyl-[acp] <=> Decanoyl-[acp]. Decanoyl-[acp] + NAD+ <=> trans-Dec-2-enoyl-[acp] + NADH + H+ (R04961, EC 1.3.1.9). Catalysed by enoyl-[acyl-carrier protein] reductase I: fabI. Alternatively: Decanoyl-[acp] + NADP+ <=> trans-Dec-2-enoyl-[acp] + NADPH + H+ (R04962, EC 1.3.1.10). Catalysed by enoyl-[acyl-carrier protein] reductase I: fabI.
Step 17: Decanoyl-[acp] + Malonyl-[acyl-carrier protein] => 3-Oxododecanoyl-[acp]. Decanoyl-[acp] + Malonyl-[acyl-carrier protein] <=> 3-Oxododecanoyl-[acp] + CO2 + Acyl-carrier protein (R04963, EC 2.3.1.179, 2.3.1.41). Catalysed by 3-oxoacyl-[acyl-carrier-protein] synthase I: fabF1, fabF2; 3-oxoacyl-[acyl-carrier-protein] synthase II: fabF3, fabF4.
Step 18: 3-Oxododecanoyl-[acp] <=> (3R)-3-Hydroxydodecanoyl-[acyl-carrier protein]. (3R)-3-Hydroxydodecanoyl-[acyl-carrier protein] + NADP+ <=> 3-Oxododecanoyl-[acp] + NADPH + H+ (R04964, EC 1.1.1.100). Catalysed by 3-oxoacyl-[acyl-carrier protein] reductase: fabG1, fabG7, fabG9, fabG10, fabG11, fabG12.
Step 19: (3R)-3-Hydroxydodecanoyl-[acyl-carrier protein] <=> trans-Dodec-2-enoyl-[acp]. (3R)-3-Hydroxydodecanoyl-[acyl-carrier protein] <=> trans-Dodec-2-enoyl-[acp] + H2O (R04965, EC 4.2.1.59). Catalysed by 3-hydroxyacyl-[acyl-carrier-protein] dehydratase: fabZ, HPF_16300.
Step 20: trans-Dodec-2-enoyl-[acp] <=> Dodecanoyl-[acyl-carrier protein]. Dodecanoyl-[acyl-carrier protein] + NAD+ <=> trans-Dodec-2-enoyl-[acp] + NADH + H+ (R04724, EC 1.3.1.9). Catalysed by enoyl-[acyl-carrier protein] reductase I: fabI. Alternatively: Dodecanoyl-[acyl-carrier protein] + NADP+ <=> trans-Dodec-2-enoyl-[acp] + NADPH + H+ (R04725, EC 1.3.1.10). Catalysed by enoyl-[acyl-carrier protein] reductase I: fabI.
Step 21: Dodecanoyl-[acyl-carrier protein] + Malonyl-[acyl-carrier protein] => 3-Oxotetradecanoyl-[acp]. Dodecanoyl-[acyl-carrier protein] + Malonyl-[acyl-carrier protein] <=> 3-Oxotetradecanoyl-[acp] + CO2 + Acyl-carrier protein (R04726, EC 2.3.1.179, 2.3.1.41). Catalysed by 3-oxoacyl-[acyl-carrier-protein] synthase I: fabF1, fabF2; 3-oxoacyl-[acyl-carrier-protein] synthase II: fabF3, fabF4.
Step 22: 3-Oxotetradecanoyl-[acp] <=> (3R)-3-Hydroxytetradecanoyl-[acyl-carrier protein]. (3R)-3-Hydroxytetradecanoyl-[acyl-carrier protein] + NADP+ <=> 3-Oxotetradecanoyl-[acp] + NADPH + H+ (R04566, EC 1.1.1.100). Catalysed by 3-oxoacyl-[acyl-carrier protein] reductase: fabG1, fabG7, fabG9, fabG10, fabG11, fabG12.
Step 23: (3R)-3-Hydroxytetradecanoyl-[acyl-carrier protein] <=> trans-Tetradec-2-enoyl-[acp]. (3R)-3-Hydroxytetradecanoyl-[acyl-carrier protein] <=> trans-Tetradec-2-enoyl-[acp] + H2O (R04568, EC 4.2.1.59). Catalysed by 3-hydroxyacyl-[acyl-carrier-protein] dehydratase: fabZ, HPF_16300.
Step 24: trans-Tetradec-2-enoyl-[acp] <=> Tetradecanoyl-[acp]. Tetradecanoyl-[acp] + NAD+ <=> trans-Tetradec-2-enoyl-[acp] + NADH + H+ (R04966, EC 1.3.1.9). Catalysed by enoyl-[acyl-carrier protein] reductase I: fabI. Alternatively: Tetradecanoyl-[acp] + NADP+ <=> trans-Tetradec-2-enoyl-[acp] + NADPH + H+ (R04967, EC 1.3.1.10). Catalysed by enoyl-[acyl-carrier protein] reductase I: fabI.
Step 25: Tetradecanoyl-[acp] + Malonyl-[acyl-carrier protein] => 3-Oxohexadecanoyl-[acp]. Tetradecanoyl-[acp] + Malonyl-[acyl-carrier protein] <=> 3-Oxohexadecanoyl-[acp] + CO2 + Acyl-carrier protein (R04968, EC 2.3.1.179, 2.3.1.41). Catalysed by 3-oxoacyl-[acyl-carrier-protein] synthase I: fabF1, fabF2; 3-oxoacyl-[acyl-carrier-protein] synthase II: fabF3, fabF4.
Step 26: 3-Oxohexadecanoyl-[acp] <=> (3R)-3-Hydroxypalmitoyl-[acyl-carrier protein]. (3R)-3-Hydroxypalmitoyl-[acyl-carrier protein] + NADP+ <=> 3-Oxohexadecanoyl-[acp] + NADPH + H+ (R04543, EC 1.1.1.100). Catalysed by 3-oxoacyl-[acyl-carrier protein] reductase: fabG1, fabG7, fabG9, fabG10, fabG11, fabG12.
Step 27: (3R)-3-Hydroxypalmitoyl-[acyl-carrier protein] <=> trans-Hexadec-2-enoyl-[acp]. (3R)-3-Hydroxypalmitoyl-[acyl-carrier protein] <=> trans-Hexadec-2-enoyl-[acp] + H2O (R04544, EC 4.2.1.59). Catalysed by 3-hydroxyacyl-[acyl-carrier-protein] dehydratase: fabZ, HPF_16300.
Step 28: trans-Hexadec-2-enoyl-[acp] <=> Hexadecanoyl-[acp]. Hexadecanoyl-[acp] + NAD+ <=> trans-Hexadec-2-enoyl-[acp] + NADH + H+ (R04969, EC 1.3.1.9). Catalysed by enoyl-[acyl-carrier protein] reductase I: fabI. Alternatively: Hexadecanoyl-[acp] + NADP+ <=> trans-Hexadec-2-enoyl-[acp] + NADPH + H+ (R04970, EC 1.3.1.10). Catalysed by enoyl-[acyl-carrier protein] reductase I: fabI.

Reaction sequence 2 (genes listed for only part of it):
Step 1: Acetyl-CoA <=> Malonyl-CoA. ATP + Acetyl-CoA + HCO3- <=> ADP + Orthophosphate + Malonyl-CoA (R00742, EC 6.4.1.2). Catalysed by acetyl-CoA carboxylase, biotin carboxylase subunit: accC (HPF_04165); acetyl-CoA carboxylase carboxyl transferase subunit alpha: accA7 (HPF_16045); acetyl-CoA carboxylase carboxyl transferase subunit beta: accD2 (HPF_18615); acetyl-CoA carboxylase biotin carboxyl carrier protein: accB (HPF_04160); acetyl-CoA/propionyl-CoA/long-chain acyl-CoA carboxylase, biotin carboxylase, biotin carboxyl carrier protein: accA5 (HPF_13085).
Step 2: Malonyl-CoA => Malonyl-[acyl-carrier protein]. Malonyl-CoA + Acyl-carrier protein <=> CoA + Malonyl-[acyl-carrier protein] (R01626, EC 2.3.1.39). Catalysed by [acyl-carrier-protein] S-malonyltransferase: fabD (HPF_18710).
Step 3: From the substrate of step 1: Acetyl-CoA => Acetyl-[acyl-carrier protein]. Reaction R01624. No gene is listed for this step.
Step 4: Acetyl-[acyl-carrier protein] + Malonyl-[acyl-carrier protein] => Acetoacetyl-[acp]. Reaction R04355 (fabF1, fabF2, fabF3, fabF4), as in step 1 of reaction sequence 1.
- Alternative to steps 3-4: Acetyl-CoA + Malonyl-[acyl-carrier protein] => Acetoacetyl-[acp]. Acetyl-CoA + Malonyl-[acyl-carrier protein] <=> Acetoacetyl-[acp] + CoA + CO2 (R10707, EC 2.3.1.180). Catalysed by 3-oxoacyl-[acyl-carrier-protein] synthase III: fabH1 (HPF_18715).

Further reactions:
- Hexadecanoic acid => Palmitoyl-CoA. ATP + Hexadecanoic acid + CoA <=> AMP + Palmitoyl-CoA + Diphosphate (R01280, EC 6.2.1.3). Catalysed by long-chain-fatty-acid---CoA ligase: HPF_03155, HPF_03805, HPF_05370, HPF_12780, HPF_12995, HPF_13055, HPF_13320, lcfB6 (HPF_19235), fadD1 (HPF_20915), fadD2 (HPF_21245), fadD3 (HPF_21985).
- Acyl-[acyl-carrier protein] + Malonyl-[acyl-carrier protein] => 3-Oxoacyl-[acyl-carrier protein]. Acyl-[acyl-carrier protein] + Malonyl-[acyl-carrier protein] <=> 3-Oxoacyl-[acyl-carrier protein] + CO2 + Acyl-carrier protein (R02768, EC 2.3.1.179, 2.3.1.41). Catalysed by 3-oxoacyl-[acyl-carrier-protein] synthase I: fabF1, fabF2; 3-oxoacyl-[acyl-carrier-protein] synthase II: fabF3, fabF4.
- 3-Oxoacyl-[acyl-carrier protein] <=> (3R)-3-Hydroxyacyl-[acyl-carrier protein]. (3R)-3-Hydroxyacyl-[acyl-carrier protein] + NADP+ <=> 3-Oxoacyl-[acyl-carrier protein] + NADPH + H+ (R02767, EC 1.1.1.100). Catalysed by 3-oxoacyl-[acyl-carrier protein] reductase: fabG1, fabG7, fabG9, fabG10, fabG11, fabG12.
- (3R)-3-Hydroxyacyl-[acyl-carrier protein] <=> trans-2,3-Dehydroacyl-[acyl-carrier protein]. (3R)-3-Hydroxyacyl-[acyl-carrier protein] <=> trans-2,3-Dehydroacyl-[acyl-carrier protein] + H2O (R10208, EC 4.2.1.59). Catalysed by 3-hydroxyacyl-[acyl-carrier-protein] dehydratase: fabZ, HPF_16300.
- trans-2,3-Dehydroacyl-[acyl-carrier protein] <=> Acyl-[acyl-carrier protein]. Acyl-[acyl-carrier protein] + NAD+ <=> trans-2,3-Dehydroacyl-[acyl-carrier protein] + NADH + H+ (R01403, EC 1.3.1.9). Catalysed by enoyl-[acyl-carrier protein] reductase I: fabI.
- trans-2,3-Dehydroacyl-[acyl-carrier protein] <=> Acyl-[acyl-carrier protein]. Acyl-[acyl-carrier protein] + NADP+ <=> trans-2,3-Dehydroacyl-[acyl-carrier protein] + NADPH + H+ (R01404, EC 1.3.1.10). Catalysed by enoyl-[acyl-carrier protein] reductase I: fabI.
- Hexadecanoyl-[acp] + Malonyl-[acyl-carrier protein] => 3-Oxostearoyl-[acp]. Hexadecanoyl-[acp] + Malonyl-[acyl-carrier protein] <=> 3-Oxostearoyl-[acp] + Acyl-carrier protein + CO2 (R07762, EC 2.3.1.179, 2.3.1.41). Catalysed by 3-oxoacyl-[acyl-carrier-protein] synthase I: fabF1, fabF2; 3-oxoacyl-[acyl-carrier-protein] synthase II: fabF3, fabF4.
- 3-Oxostearoyl-[acp] <=> (3R)-3-Hydroxyoctadecanoyl-[acyl-carrier protein]. 3-Oxostearoyl-[acp] + NADPH + H+ <=> (3R)-3-Hydroxyoctadecanoyl-[acyl-carrier protein] + NADP+ (R07763, EC 1.1.1.100). Catalysed by 3-oxoacyl-[acyl-carrier protein] reductase: fabG1, fabG7, fabG9, fabG10, fabG11, fabG12.
- (3R)-3-Hydroxyoctadecanoyl-[acyl-carrier protein] <=> (2E)-Octadecenoyl-[acp]. (3R)-3-Hydroxyoctadecanoyl-[acyl-carrier protein] <=> (2E)-Octadecenoyl-[acp] + H2O (R07764, EC 2.3.1.-, 4.2.1.-). Catalysed by 3-hydroxyacyl-[acyl-carrier-protein] dehydratase: fabZ, HPF_16300.
- (2E)-Octadecenoyl-[acp] <=> Octadecanoyl-[acyl-carrier protein]. (2E)-Octadecenoyl-[acp] + NADH + H+ <=> Octadecanoyl-[acyl-carrier protein] + NAD+ (R07765, EC 1.3.1.9). Catalysed by enoyl-[acyl-carrier protein] reductase I: fabI.
- Long-chain fatty acid => Long-chain acyl-CoA. ATP + Long-chain fatty acid + CoA <=> AMP + Diphosphate + Long-chain acyl-CoA (R00390, EC 6.2.1.3). Catalysed by long-chain-fatty-acid---CoA ligase: HPF_03155, HPF_03805, HPF_05370, HPF_12780, HPF_12995, HPF_13055, HPF_13320, lcfB6, fadD1, fadD2, fadD3.

Other genes on the map:
- HPF_16310: acyl carrier protein [K02078]
- acpP1 (HPF_16320): Acyl carrier protein [K02078]
- acpP2 (HPF_18700): Acyl carrier protein [K02078]

Name of this pathway: Fatty acid biosynthesis - Hydrogenophaga pseudoflava
KEGG pathway hpse00061
Class: Metabolism > Lipid metabolism

Modules complete in this genome:
- beta-Oxidation, acyl-CoA synthesis (M00086)
- Fatty acid biosynthesis, initiation (M00082)
- Fatty acid biosynthesis, elongation (M00083)
